A KEGG organism pathway
Organism: Solidesulfovibrio magneticus (Prokaryotes > Bacteria > Thermodesulfobacteriota > Solidesulfovibrio)
Genes are placed on KEGG's reference pathway by orthology. The organism may not use every step.

## Reaction sequence 1
1) Chorismate => Anthranilate. Chorismate + Ammonia <=> Anthranilate + Pyruvate + H2O (R00985, EC 4.1.3.27). Catalysed by anthranilate synthase component I: trpE (DMR_05320); anthranilate synthase component II: trpG (DMR_05310). Alternatively: Chorismate + L-Glutamine <=> Anthranilate + Pyruvate + L-Glutamate (R00986, EC 4.1.3.27). Catalysed by anthranilate synthase component I: trpE; anthranilate synthase component II: trpG.
2) Anthranilate <=> N-(5-Phospho-D-ribosyl)anthranilate. N-(5-Phospho-D-ribosyl)anthranilate + Diphosphate <=> Anthranilate + 5-Phospho-alpha-D-ribose 1-diphosphate (R01073, EC 2.4.2.18). Catalysed by anthranilate phosphoribosyltransferase: trpD (DMR_05290).
3) N-(5-Phospho-D-ribosyl)anthranilate <=> 1-(2-Carboxyphenylamino)-1-deoxy-D-ribulose 5-phosphate (R03509, EC 5.3.1.24). Catalysed by phosphoribosylanthranilate isomerase: trpF (DMR_05270).
4) 1-(2-Carboxyphenylamino)-1-deoxy-D-ribulose 5-phosphate <=> Indoleglycerol phosphate. 1-(2-Carboxyphenylamino)-1-deoxy-D-ribulose 5-phosphate <=> Indoleglycerol phosphate + CO2 + H2O (R03508, EC 4.1.1.48). Catalysed by indole-3-glycerol phosphate synthase: trpC (DMR_05280).
5) Indoleglycerol phosphate <=> L-Tryptophan. L-Serine + Indoleglycerol phosphate <=> L-Tryptophan + D-Glyceraldehyde 3-phosphate + H2O (R02722, EC 4.2.1.20). Catalysed by tryptophan synthase alpha chain: trpA (DMR_05250); tryptophan synthase beta chain: trpB (DMR_05260); tryptophan synthase beta chain: trpB (DMR_19490).

## Reaction sequence 2 (genes listed for only part of it)
1) Phosphoenolpyruvate + D-Erythrose 4-phosphate => 2-Dehydro-3-deoxy-D-arabino-heptonate 7-phosphate. Reaction R01826. No gene is listed for this step.
2) 2-Dehydro-3-deoxy-D-arabino-heptonate 7-phosphate => 3-Dehydroquinate. 2-Dehydro-3-deoxy-D-arabino-heptonate 7-phosphate <=> 3-Dehydroquinate + Orthophosphate (R03083, EC 4.2.3.4). Catalysed by 3-dehydroquinate synthase: aroB (DMR_28560).
3) 3-Dehydroquinate <=> 3-Dehydroshikimate. 3-Dehydroquinate <=> 3-Dehydroshikimate + H2O (R03084, EC 4.2.1.10). Catalysed by 3-dehydroquinate dehydratase II: aroQ (DMR_23990).
4) 3-Dehydroshikimate <=> Shikimate. Reaction R02413. No gene is listed for this step.
5) Shikimate => Shikimate 3-phosphate. ATP + Shikimate <=> ADP + Shikimate 3-phosphate (R02412, EC 2.7.1.71). Catalysed by shikimate kinase: aroK (DMR_08110), aroL (DMR_27440).
6) Shikimate 3-phosphate <=> 5-O-(1-Carboxyvinyl)-3-phosphoshikimate. Phosphoenolpyruvate + Shikimate 3-phosphate <=> Orthophosphate + 5-O-(1-Carboxyvinyl)-3-phosphoshikimate (R03460, EC 2.5.1.19). Catalysed by 3-phosphoshikimate 1-carboxyvinyltransferase: aroA (DMR_05340).
7) 5-O-(1-Carboxyvinyl)-3-phosphoshikimate => Chorismate. 5-O-(1-Carboxyvinyl)-3-phosphoshikimate <=> Chorismate + Orthophosphate (R01714, EC 4.2.3.5). Catalysed by chorismate synthase: aroC (DMR_43630).

## Reaction sequence 3
1) Chorismate <=> Prephenate (R01715, EC 5.4.99.5). Catalysed by chorismate mutase / prephenate dehydratase: pheA (DMR_05350).
2) Prephenate <=> 3-(4-Hydroxyphenyl)pyruvate. Prephenate + NAD+ <=> 3-(4-Hydroxyphenyl)pyruvate + CO2 + NADH + H+ (R01728, EC 1.3.1.12). Catalysed by prephenate dehydrogenase: tyrA (DMR_05330).
3) 3-(4-Hydroxyphenyl)pyruvate <=> L-Tyrosine. L-Tyrosine + 2-Oxoglutarate <=> 3-(4-Hydroxyphenyl)pyruvate + L-Glutamate (R00734, EC 2.6.1.1, 2.6.1.9). Catalysed by aspartate aminotransferase: DMR_45930; histidinol-phosphate aminotransferase: DMR_19340, hisC (DMR_39240); aspartate aminotransferase: DMR_34740.

## Further reactions
- Prephenate => Phenylpyruvate. Prephenate <=> Phenylpyruvate + H2O + CO2 (R01373, EC 4.2.1.51). Catalysed by chorismate mutase / prephenate dehydratase: pheA.
- Phenylpyruvate <=> L-Phenylalanine. L-Phenylalanine + 2-Oxoglutarate <=> Phenylpyruvate + L-Glutamate (R00694, EC 2.6.1.1, 2.6.1.9). Catalysed by aspartate aminotransferase: DMR_45930; histidinol-phosphate aminotransferase: DMR_19340, hisC; aspartate aminotransferase: DMR_34740.
- L-Arogenate => L-Phenylalanine. L-Arogenate <=> L-Phenylalanine + H2O + CO2 (R00691, EC 4.2.1.51). Catalysed by chorismate mutase / prephenate dehydratase: pheA.
- Indoleglycerol phosphate <=> Indole. Indoleglycerol phosphate <=> Indole + D-Glyceraldehyde 3-phosphate (R02340, EC 4.2.1.20). Catalysed by tryptophan synthase alpha chain: trpA; tryptophan synthase beta chain: trpB; tryptophan synthase beta chain: trpB.
- Indole => L-Tryptophan. L-Serine + Indole <=> L-Tryptophan + H2O (R00674, EC 4.2.1.20). Catalysed by tryptophan synthase alpha chain: trpA; tryptophan synthase beta chain: trpB; tryptophan synthase beta chain: trpB.
- 6-Deoxy-5-ketofructose 1-phosphate + L-Aspartate 4-semialdehyde => 2-Amino-3,7-dideoxy-D-threo-hept-6-ulosonic acid. L-Aspartate 4-semialdehyde + 6-Deoxy-5-ketofructose 1-phosphate <=> 2-Amino-3,7-dideoxy-D-threo-hept-6-ulosonic acid + Hydroxypyruvaldehyde phosphate (R08568, EC 2.2.1.10). Catalysed by fructose-bisphosphate aldolase / 2-amino-3,7-dideoxy-D-threo-hept-6-ulosonate synthase: DMR_05370, DMR_19010.
- 2-Amino-3,7-dideoxy-D-threo-hept-6-ulosonic acid => 3-Dehydroquinate. 2-Amino-3,7-dideoxy-D-threo-hept-6-ulosonic acid + H2O + NAD+ <=> 3-Dehydroquinate + Ammonia + NADH + H+ (R08569, EC 1.4.1.24). Catalysed by 3-dehydroquinate synthase II: DMR_05360.

The pathway described above: Phenylalanine, tyrosine and tryptophan biosynthesis - Solidesulfovibrio magneticus
KEGG pathway dma00400
Class: Metabolism > Amino acid metabolism

## Modules complete in this genome
- Tryptophan biosynthesis, chorismate => tryptophan (M00023)
